Vitamin B6 metabolism - Methanobacterium ferruginis
KEGG pathway mfeg00750
Organism: Methanobacterium ferruginis (Prokaryotes > Archaea > Methanobacteriota > Methanobacterium)
Genes are placed on KEGG's reference pathway by orthology. The organism may not use every step.
Only part of this genome's gene assignments is listed here.
Class: Metabolism > Metabolism of cofactors and vitamins

## Reactions
- D-Ribose 5-phosphate + D-Glyceraldehyde 3-phosphate + L-Glutamine => Pyridoxal phosphate. D-Ribose 5-phosphate + D-Glyceraldehyde 3-phosphate + L-Glutamine <=> Pyridoxal phosphate + L-Glutamate + 3 H2O + Orthophosphate (R10089, EC 4.3.3.6). Catalysed by pyridoxal 5'-phosphate synthase pdxT subunit: GCM10025860_28110.
